Ascorbate and aldarate metabolism - Eucyclogobius newberryi (tidewater goby)
KEGG pathway eny00053
Organism: Eucyclogobius newberryi (tidewater goby) (Eukaryotes > Animals > Fishes > other Teleostei)
The steps and any description are KEGG's general ones. This genome's genes are matched to them by orthology.
Class: Metabolism > Carbohydrate metabolism

[Ascorbate biosynthesis, animals, glucose-1P => ascorbate (module M00129, partly present)]
(1) D-Glucose 1-phosphate => UDP-glucose. UTP + D-Glucose 1-phosphate <=> Diphosphate + UDP-glucose (R00289, EC 2.7.7.9). Catalysed by UTP--glucose-1-phosphate uridylyltransferase: ugp2b (140351045).
(2) UDP-glucose => UDP-glucuronate. UDP-glucose + H2O + 2 NAD+ <=> UDP-glucuronate + 2 NADH + 2 H+ (R00286, EC 1.1.1.22). Catalysed by UDPglucose 6-dehydrogenase: ugdh (140378226).
(3) UDP-glucuronate <=> beta-D-Glucuronoside. UDP-glucuronate + ROH <=> UDP + beta-D-Glucuronoside (R01383, EC 2.4.1.17). Catalysed by glucuronosyltransferase: 140347005, 140347162, 140355820, 140359914, 140359915, 140360614, 140368939, 140371639.
(4) beta-D-Glucuronoside => D-Glucuronate. H2O + beta-D-Glucuronoside <=> D-Glucuronate + Alcohol (R01478, EC 3.2.1.31). Catalysed by beta-glucuronidase: gusb (140361073); klotho: kl (140360436).
(5) D-Glucuronate <=> L-Gulonate. L-Gulonate + NADP+ <=> D-Glucuronate + NADPH + H+ (R01481, EC 1.1.1.2). Catalysed by alcohol dehydrogenase (NADP+): akr1a1a (140346416), akr1a1b (140354164).
(6) L-Gulonate <=> L-Gulono-1,4-lactone. L-Gulono-1,4-lactone + H2O <=> L-Gulonate (R02933, EC 3.1.1.17). Catalysed by gluconolactonase: rgn (140351543).
(7) L-Gulono-1,4-lactone => Ascorbate. Reaction R03184 then R00647 or R10053. No gene is listed for this step.

[UDP-GlcA biosynthesis, myo-inositol => GlcA => UDP-GlcA (module M00994, partly present)]
(1) myo-Inositol => D-Glucuronate. myo-Inositol + Oxygen <=> D-Glucuronate + H2O (R01184, EC 1.13.99.1). Catalysed by inositol oxygenase: miox (140348814).
(2) D-Glucuronate <=> D-Glucuronate 1-phosphate. ATP + D-Glucuronate <=> ADP + D-Glucuronate 1-phosphate (R01476, EC 2.7.1.43). Catalysed by glucuronokinase: gkup (140367826).
(3) D-Glucuronate 1-phosphate => UDP-glucuronate. Reaction R01381. No gene is listed for this step.

[Further reactions]
- L-Galactose => L-Galactono-1,4-lactone. L-Galactose + NAD+ <=> L-Galactono-1,4-lactone + NADH + H+ (R07675, EC 1.1.1.122). Catalysed by D-threo-aldose 1-dehydrogenase: hsd17b14 (140358064).
- UDP-glucuronate => D-Glucuronate. UDP-glucuronate + H2O <=> UDP + D-Glucuronate (R08615, EC 2.4.1.17). Catalysed by glucuronosyltransferase: 140347005, 140347162, 140355820, 140359914, 140359915, 140360614, 140368939, 140371639.
- D-Glucuronolactone <=> D-Glucarate. D-Glucuronolactone + NAD+ + 2 H2O <=> D-Glucarate + NADH + H+ (R02957, EC 1.2.1.3). Catalysed by aldehyde dehydrogenase (NAD+): aldh16a1 (140358615), aldh3a2b (140360545), 140368915, 140368925, 140373663; aldehyde dehydrogenase family 9 member A1: aldh9a1a.1 (140353684), aldh9a1b (140356304), 140372678; aldehyde dehydrogenase family 7 member A1: aldh7a1 (140353372).
- 2,5-Dioxopentanoate <=> 2-Oxoglutarate. 2,5-Dioxopentanoate + NADP+ + H2O <=> 2-Oxoglutarate + NADPH + H+ (R00264, EC 1.2.1.3). Catalysed by aldehyde dehydrogenase (NAD+): aldh16a1, aldh3a2b, 140368915, 140368925, 140373663.
